Organism: Plicaturopsis crispa FD-325 SS-3. Proteins placed by automatic annotation (unreviewed entries).

Sub-pathway: 5-amino-1-(5-phospho-D-ribosyl)imidazole-4-carboxamide from 5-amino-1-(5-phospho-D-ribosyl)imidazole-4-carboxylate
Step 2 of 2: adenylosuccinate lyase (EC 4.3.2.2). Genes: PLICRDRAFT_47157 (A0A0C9T342)
  N(6)-(1,2-dicarboxyethyl)-AMP = fumarate + AMP [RHEA:16853]
  (2S)-2-[5-amino-1-(5-phospho-beta-D-ribosyl)imidazole-4-carboxamido]succinate = 5-amino-1-(5-phospho-beta-D-ribosyl)imidazole-4-carboxamide + fumarate [RHEA:23920]

Pathway: IMP biosynthesis via de novo pathway (purine metabolism) in Plicaturopsis crispa FD-325 SS-3.
